Pentose phosphate pathway in Parasynechococcus marenigrum WH 8102

Class: Carbohydrate degradation. Proteins placed by automatic annotation (unreviewed entries).

Sub-pathway: D-ribulose 5-phosphate from D-glucose 6-phosphate (oxidative stage)
Step 1 of 3: glucose-6-phosphate dehydrogenase (NADP(+)) (EC 1.1.1.49); glucose-6-phosphate dehydrogenase [NAD(P)(+)] (EC 1.1.1.363). Genes: zwf (SYNW0750, Q7U874)
  D-glucose 6-phosphate + NADP(+) = 6-phospho-D-glucono-1,5-lactone + NADPH + H(+) [RHEA:15841]
Step 2 of 3: 6-phosphogluconolactonase (EC 3.1.1.31). Genes: pgl (SYNW1120, Q7U766)
  6-phospho-D-glucono-1,5-lactone + H2O = 6-phospho-D-gluconate + H(+) [RHEA:12556]
Step 3 of 3: phosphogluconate dehydrogenase (NADP(+)-dependent, decarboxylating) (EC 1.1.1.44). Genes: gnd (SYNW1119, Q7U767)
  6-phospho-D-gluconate + NADP(+) = D-ribulose 5-phosphate + CO2 + NADPH [RHEA:10116]
